Riboflavin biosynthesis in Nocardia panacis

Class: Cofactor biosynthesis. Proteins placed by automatic annotation (unreviewed entries).

Sub-pathway: 2-hydroxy-3-oxobutyl phosphate from D-ribulose 5-phosphate
Step 1 of 1: 3,4-dihydroxy-2-butanone-4-phosphate synthase (EC 4.1.99.12); GTP cyclohydrolase II (EC 3.5.4.25). Genes: ribBA (D5S18_33405, A0A3A4K6L8)
  D-ribulose 5-phosphate = (2S)-2-hydroxy-3-oxobutyl phosphate + formate + H(+) [RHEA:18457]
  GTP + 4 H2O = 2,5-diamino-6-hydroxy-4-(5-phosphoribosylamino)-pyrimidine + formate + 2 phosphate + 3 H(+) [RHEA:23704]

Sub-pathway: 5-amino-6-(D-ribitylamino)uracil from GTP
Step 1 of 4: GTP cyclohydrolase II (EC 3.5.4.25). Genes: D5S18_18320 (A0A3A4KJZ0)
  GTP + 4 H2O = 2,5-diamino-6-hydroxy-4-(5-phosphoribosylamino)-pyrimidine + formate + 2 phosphate + 3 H(+) [RHEA:23704]

Sub-pathway: riboflavin from 2-hydroxy-3-oxobutyl phosphate and 5-amino-6-(D-ribitylamino)uracil
Step 1 of 2: 6,7-dimethyl-8-ribityllumazine synthase (EC 2.5.1.78). Genes: ribH (D5S18_33400, A0A3A4K8S2), ribH (D5S18_26585, A0A3A4KBF0)
  (2S)-2-hydroxy-3-oxobutyl phosphate + 5-amino-6-(D-ribitylamino)uracil = 6,7-dimethyl-8-(1-D-ribityl)lumazine + phosphate + 2 H2O + H(+) [RHEA:26152]
